Organism: Lonicera japonica
Source: MapMan bin assignment (PLAZA 5.0)

Genes assigned to this bin (1):
- Lj2A1095G44

MapMan bin: Protein biosynthesis > mRNA quality control > NGD No-Go Decay > Ribosome-associated Quality Control (RQC) complex > E3 ubiquitin ligase component LTN1
Identifier: 17.3.3.2.1
Parent bin: Protein biosynthesis > mRNA quality control > NGD No-Go Decay > Ribosome-associated Quality Control (RQC) complex
